L-valine degradation in Pontixanthobacter aquaemixtae

Class: Amino-acid degradation. Proteins placed by automatic annotation (unreviewed entries).

Member: 3-hydroxyisobutyrate dehydrogenase (EC 1.1.1.31). Genes: mmsB (GRI41_13560, A0A844ZYP0)
  3-hydroxy-2-methylpropanoate + NAD(+) = 2-methyl-3-oxopropanoate + NADH + H(+) [RHEA:17681]
